# RNA biosynthesis > RNA polymerase II-dependent transcription > transcription initiation > TATA box-binding protein (TBP) regulation > NC2 regulator heterodimer > component beta

Organism: Cucumis sativus
Source: MapMan bin assignment (MapMan store resource 536)

Genes assigned to this bin (1):
- csav3_1g003510

Identifier: 15.3.3.6.1.2
Parent bin: RNA biosynthesis > RNA polymerase II-dependent transcription > transcription initiation > TATA box-binding protein (TBP) regulation > NC2 regulator heterodimer
